Organism: Desulfuromusa kysingii. Proteins placed by automatic annotation (unreviewed entries).

Other members. Genes: SAMN05660420_00346 (A0A1H3VXE2), SAMN05660420_00497 (A0A1H3W677)

Pathway: methylamine degradation (one-carbon metabolism) in Desulfuromusa kysingii.
